# Carbon fixation pathways in prokaryotes - Thermococcus radiotolerans
KEGG pathway trl00720
Organism: Thermococcus radiotolerans (Prokaryotes > Archaea > Methanobacteriota > Thermococcus)
Projected from a reference pathway through KEGG orthologs, so not all of it need apply to this organism.
Class: Metabolism > Energy metabolism

Carbon fixation is an important pathway for autotrophs living in various environments. Plants and cyanobacteria fix CO2 as organic compounds using solar energy mainly by the reductive pentose phosphate cycle (also called Calvin cycle, Calvin-Benson cycle, or Calvin-Benson-Bassham cycle). There are, at least, five additional carbon fixation pathways known to exist in autotrophic bacteria and archaea, which differ in reducing compounds, energy source, and oxygen sensitivity of enzymes. (i) The reductive citric acid cycle (Arnon-Buchanan cycle) is found in microaerophiles and anaerobes, such as green sulfur bacteria. In one complete turn of this cycle, four molecules of CO2 are fixed by the enzymes that are sensitive to oxygen, resulting in the production of one molecule of oxaloacetate, which is itself an intermediate of the cycle. (ii) The reductive acetyl-CoA pathway (Wood-Ljungdahl pathway) is found in strictly anaerobic bacteria and archaea (Proteobacteria, Planctomycetes, Spirochaetes, and Euryarchaeota), some of which are methane-forming. A bifunctional enzyme, carbon monoxide dehydrogenase/acetyl-CoA synthase, catalyzes the reactions from CO2 to CO and from CO2 to a methyl group, and then to generate acetyl-CoA. (iii) The 3-hydroxypropionate bicycle is found in some green non-sulphur bacteria of the family Chloroflexaceae. In one complete turn of this bicycle, three molecules of bicarbonate are converted into one molecule of pyruvate. In addition, this bicycle provides the secondary benefit of useful intermediates for biosynthesis: acetyl-CoA, glyoxylate, and succinyl-CoA. (iv) The hydroxypropionate-hydroxybutyrate cycle is found in aerobic Crenarchaeota, Acidianus, Metallosphaera, and Sulfolobales. Some of the intermediates and the carboxylation reactions are the same as in the 3-hydroxypropionate bicycle. One complete turn of this cycle generates two molecules of acetyl-CoA, one of which is reutilized in the the cycle and the other is removed for cell material biosynthesis. (v) The dicarboxylate-hydroxybutyrate cycle was named after its intermediates: succinate (a kind of dicarboxylate) and hydroxybutyrate. This cycle has been found only in Ignicoccus hospitals, a strictly anaerobic hyperthermophilic archaea. Recent genome study suggests that this cycle may exist in Desulfurococcales (to which Ignicoccus belongs) and Thermoproteales (a taxon close to the origin of archaea). The first half of the cycle, from acetyl-CoA to succinate-CoA, corresponds to the reductive citric acid cycle and the latter half of the cycle, from succinate-CoA to two molecules of acetyl-CoA, corresponds to the hydroxypropionate-hydroxybutyrate cycle.

Reactions:
* (S)-Methylmalonyl-CoA => (R)-Methylmalonyl-CoA. (R)-Methylmalonyl-CoA <=> (S)-Methylmalonyl-CoA (R02765, EC 5.1.99.1). Catalysed by methylmalonyl-CoA/ethylmalonyl-CoA epimerase: A3L10_00495.
* (R)-Methylmalonyl-CoA <=> Succinyl-CoA (R00833, EC 5.4.99.2). Catalysed by methylmalonyl-CoA mutase, N-terminal domain: A3L10_00280; methylmalonyl-CoA mutase, C-terminal domain: A3L10_00485.
* Fumarate <=> (S)-Malate. (S)-Malate <=> Fumarate + H2O (R01082, EC 4.2.1.2). Catalysed by fumarate hydratase subunit alpha: A3L10_07495; fumarate hydratase subunit beta: A3L10_07490.
* Acetoacetyl-CoA => Acetyl-CoA. 2 Acetyl-CoA <=> CoA + Acetoacetyl-CoA (R00238, EC 2.3.1.9). Catalysed by acetyl-CoA C-acetyltransferase: A3L10_06660.
* Acetyl-CoA => Pyruvate. 2 Reduced ferredoxin + Acetyl-CoA + CO2 + 2 H+ <=> 2 Oxidized ferredoxin + Pyruvate + CoA (R01196, EC 1.2.7.1, 1.2.7.11). Catalysed by pyruvate ferredoxin oxidoreductase alpha subunit: porA (A3L10_07595); pyruvate ferredoxin oxidoreductase beta subunit: A3L10_07600; pyruvate ferredoxin oxidoreductase delta subunit: porD (A3L10_07590); 2-oxoglutarate/2-oxoacid ferredoxin oxidoreductase subunit alpha: A3L10_02905, A3L10_02920; 2-oxoglutarate/2-oxoacid ferredoxin oxidoreductase subunit beta: A3L10_02910, A3L10_02925; 2-oxoisovalerate/pyruvate ferredoxin oxidoreductase gamma subunit: A3L10_07570.
* Pyruvate => Phosphoenolpyruvate. ATP + Pyruvate + H2O <=> AMP + Phosphoenolpyruvate + Orthophosphate (R00199, EC 2.7.9.2). Catalysed by pyruvate, water dikinase: A3L10_04990.
* Phosphoenolpyruvate => Oxaloacetate. Orthophosphate + Oxaloacetate <=> H2O + Phosphoenolpyruvate + CO2 (R00345, EC 4.1.1.31). Catalysed by phosphoenolpyruvate carboxylase: A3L10_00985.
* Pyruvate => Oxaloacetate. ATP + Pyruvate + HCO3- <=> ADP + Orthophosphate + Oxaloacetate (R00344, EC 6.4.1.1). Catalysed by pyruvate carboxylase subunit B: A3L10_01435.
* Succinyl-CoA => 2-Oxoglutarate. 2 Reduced ferredoxin + Succinyl-CoA + CO2 + 2 H+ <=> 2 Oxidized ferredoxin + 2-Oxoglutarate + CoA (R01197, EC 1.2.7.11, 1.2.7.3). Catalysed by 2-oxoglutarate/2-oxoacid ferredoxin oxidoreductase subunit alpha: A3L10_02905, A3L10_02920; 2-oxoglutarate/2-oxoacid ferredoxin oxidoreductase subunit beta: A3L10_02910, A3L10_02925; 2-oxoglutarate ferredoxin oxidoreductase subunit delta: A3L10_02900; 2-oxoglutarate ferredoxin oxidoreductase subunit gamma: A3L10_02915, A3L10_02930.
* CO2 => CO. CO + H2O + 2 Oxidized ferredoxin <=> CO2 + 2 Reduced ferredoxin + 2 H+ (R07157, EC 1.2.7.4). Catalysed by anaerobic carbon-monoxide dehydrogenase iron sulfur subunit: A3L10_07630; anaerobic carbon-monoxide dehydrogenase catalytic subunit: A3L10_07625.
* Fumarate <=> Succinate. Fumarate + Coenzyme M + Coenzyme B <=> Succinate + Coenzyme M 7-mercaptoheptanoylthreonine-phosphate heterodisulfide (R10660, EC 1.3.4.1). Catalysed by fumarate reductase (CoM/CoB) subunit B: A3L10_02300.

Compounds on the reference map, across all species:
CO2; Pyruvate; Acetyl-CoA; 2-Oxoglutarate; Acetate; Oxaloacetate; Succinate; Glyoxylate; Formate; Phosphoenolpyruvate; Malonyl-CoA; Succinyl-CoA; Propanoyl-CoA; Tetrahydrofolate; Fumarate; 5,10-Methylenetetrahydrofolate; (S)-Malate; Citrate; 3-Oxopropanoate; Acetyl phosphate; Succinate semialdehyde; 10-Formyltetrahydrofolate; CO; HCO3-; Isocitrate; Acetoacetyl-CoA; cis-Aconitate; 5-Methyltetrahydrofolate; 5,10-Methenyltetrahydrofolate; (3S)-Citryl-CoA; (S)-Methylmalonyl-CoA; Crotonoyl-CoA; Propenoyl-CoA; 4-Hydroxybutanoic acid; (3S)-Citramalyl-CoA; 3-Hydroxypropanoate; (S)-3-Hydroxybutanoyl-CoA; (R)-Methylmalonyl-CoA; L-Malyl-CoA; 3-Hydroxypropionyl-CoA; L-erythro-3-Methylmalyl-CoA; 2-Methylfumaryl-CoA; 4-Hydroxybutyryl-CoA; 3-Methylfumaryl-CoA

Related pathways:
* Carbon fixation by Calvin cycle
